Organism: Candidatus Nucleicultrix amoebiphila FS5, genome GCF_002117145.1 (Alphaproteobacteria); 8 of 9 orthologous groups of one pathway present.

- SecA, Preprotein translocase subunit SecA (COG0653): GQ61_RS03850 (WP_085784055.1, 913 aa)
- SecB, Preprotein translocase subunit SecB (COG1952): GQ61_RS05655 (WP_085784387.1, 180 aa)
- SecE, Preprotein translocase subunit SecE (COG0690): GQ61_RS08230 (WP_085784867.1, 62 aa)
- SecG, Protein translocase subunit SecG (COG1314): GQ61_RS00705 (WP_085783467.1, 147 aa)
- SecY, Preprotein translocase subunit SecY (COG0201): GQ61_RS08395 (WP_085784898.1, 446 aa)
- Srp, Signal recognition particle GTPase Srp/Ffh (COG0541): GQ61_RS02720 (WP_085783826.1, 450 aa)
- FtsY, Signal recognition particle GTPase FtsY (COG0552): GQ61_RS02750 (WP_085783831.1, 315 aa)
- YidC, Membrane protein insertase Oxa1/YidC/SpoIIIJ (COG0706): GQ61_RS07620 (WP_085784758.1, 578 aa)
Not found in this genome: Oxa1 (COG1422)

Pathway or system: Sec pathway.
